# RNA processing > mRNA silencing

Organism: Eragrostis curvula
Source: MapMan bin assignment (PLAZA 5.0)

RNA processing > mRNA silencing > transacting siRNA pathway (6):
EJB05_15741, EJB05_16825, EJB05_20554, EJB05_35398, EJB05_38809, EJB05_43007

RNA processing > mRNA silencing > miRNA pathway (30):
EJB05_20126, EJB05_22930, EJB05_29974, EJB05_35062, EJB05_48218, EJB05_45681, EJB05_18526, EJB05_30515, EJB05_13422, EJB05_07772, EJB05_48194, EJB05_52644, EJB05_44863, EJB05_30493, EJB05_44869, EJB05_34515, EJB05_48193, EJB05_13418, EJB05_25271, EJB05_43679, EJB05_41120, EJB05_08219, EJB05_03021, EJB05_34502, EJB05_18742,
EJB05_18486, EJB05_08208, EJB05_39930, EJB05_36113, EJB05_25437

RNA processing > mRNA silencing > miRNA/siRNA methyltransferase (HEN1) (1):
EJB05_15030

Identifier: 16.9
Parent bin: RNA processing
Child terms with annotated genes: RNA processing > mRNA silencing > transacting siRNA pathway (6); RNA processing > mRNA silencing > miRNA pathway (30); RNA processing > mRNA silencing > miRNA/siRNA methyltransferase (HEN1) (1)
